AGORA2 Acinetobacter sp WC 141: Pyrimidine catabolism
Organism: Acinetobacter sp WC 141
7 reactions and 4 genes.

1. DUTP Diphosphatase, EC 3.6.1.-, 3.6.1.23, 3.6.1.9
   dUTP + H2O -> dUMP + H+ + Diphosphate  (cytosol)
   Genes: ACINWC141_RS09095

2. 5-Nucleotidase (dUMP), EC 3.1.3.5, 3.1.3.89
   dUMP + H2O -> Deoxyuridine + phosphate  (cytosol)
   Genes: ACINWC141_RS11255 or ACINWC141_RS17340

3. 5-Nucleotidase (dCMP), EC 3.1.3.5, 3.1.3.89
   dCMP + H2O -> Deoxycytidine + phosphate  (cytosol)
   Genes: ACINWC141_RS11255

4. 5-Nucleotidase (CMP), EC 3.1.3.5, 3.1.3.91
   CMP + H2O -> Cytidine + phosphate  (cytosol)
   Genes: ACINWC141_RS11255

5. 5-Nucleotidase (dTMP), EC 3.1.3.35, 3.1.3.5, 3.1.3.89
   dTMP + H2O -> phosphate + Thymidine  (cytosol)
   Genes: ACINWC141_RS11255

6. P1,P4-Bis(5-nucleosyl)-tetraphosphate nucleotidohydrolase, EC 3.6.1.17
   H2O + P1,P4-Bis(5-uridyl) tetraphosphate; UppppU <-> 2 H+ + UMP + UTP  (cytosol)
   Genes: ACINWC141_RS01555

7. 5-Nucleotidase (UMP), EC 3.1.3.5
   H2O + UMP -> phosphate + Uridine  (cytosol)
   Genes: ACINWC141_RS11255

Genes: ACINWC141_RS09095, ACINWC141_RS11255, ACINWC141_RS17340, ACINWC141_RS01555